Pathway: Naphthalene degradation - Mycobacteroides salmoniphilum
KEGG pathway msal00626
Organism: Mycobacteroides salmoniphilum (Prokaryotes > Bacteria > Actinomycetota > Mycobacteroides)
The steps and any description are KEGG's general ones. This genome's genes are matched to them by orthology.
Class: Metabolism > Xenobiotics biodegradation and metabolism

[Reactions]
1-Hydroxymethylnaphthalene => 1-Naphthaldehyde. 1-Hydroxymethylnaphthalene + NAD+ <=> 1-Naphthaldehyde + NADH + H+ (R06917, EC 1.1.1.1). Catalysed by S-(hydroxymethyl)glutathione dehydrogenase / alcohol dehydrogenase: DSM43276_04401; alcohol dehydrogenase, propanol-preferring: adh_2 (DSM43276_02293), adhT (DSM43276_04508).
(2-Naphthyl)methanol => 2-Naphthaldehyde. (2-Naphthyl)methanol + NAD+ <=> 2-Naphthaldehyde + NADH + H+ (R06927, EC 1.1.1.1). Catalysed by S-(hydroxymethyl)glutathione dehydrogenase / alcohol dehydrogenase: DSM43276_04401; alcohol dehydrogenase, propanol-preferring: adh_2, adhT.
